MapMan bin: Vesicle trafficking > retrograde trafficking > vesicle tethering > COG tethering complex > component COG6
Species: Spirodela polyrhiza
Database: MapMan bin assignment (MapMan store resource 545)
Identifier: 22.2.3.1.6
Parent bin: Vesicle trafficking > retrograde trafficking > vesicle tethering > COG tethering complex

Genes assigned to this bin (1):
- spipo11g0002600
